Organism: Pseudooceanicola spongiae. Proteins placed by automatic annotation (unreviewed entries).

Sub-pathway: D-glyceraldehyde 3-phosphate and glycerone phosphate from D-glucose
Step 2 of 4: glucose-6-phosphate isomerase (EC 5.3.1.9). Genes: pgi (F3W81_03365, A0A7L9WJD3)
  alpha-D-glucose 6-phosphate = beta-D-fructose 6-phosphate [RHEA:11816]

Sub-pathway: D-glyceraldehyde 3-phosphate from glycerone phosphate
Step 1 of 1: triose-phosphate isomerase (EC 5.3.1.1). Genes: tpiA (F3W81_06945, A0A7L9WNB5)
  D-glyceraldehyde 3-phosphate = dihydroxyacetone phosphate [RHEA:18585]

Sub-pathway: pyruvate from D-glyceraldehyde 3-phosphate
Step 2 of 5: phosphoglycerate kinase (EC 2.7.2.3). Genes: pgk (F3W81_02580, A0A7L9WHF2)
  (2R)-3-phosphoglycerate + ATP = (2R)-3-phospho-glyceroyl phosphate + ADP [RHEA:14801]
Step 3 of 5: phosphoglycerate mutase (2,3-diphosphoglycerate-dependent) (EC 5.4.2.11); phosphoglycerate mutase (2,3-diphosphoglycerate-independent) (EC 5.4.2.12). Genes: gpmI (F3W81_17450, A0A7L9WQ03)
  (2R)-2-phosphoglycerate = (2R)-3-phosphoglycerate [RHEA:15901]
Step 4 of 5: phosphopyruvate hydratase (EC 4.2.1.11). Genes: eno (F3W81_03380, A0A7L9WJS1)
  (2R)-2-phosphoglycerate = phosphoenolpyruvate + H2O [RHEA:10164]
Step 5 of 5: pyruvate kinase (EC 2.7.1.40). Genes: pyk (F3W81_17130, A0A7L9WSI4)
  pyruvate + ATP = phosphoenolpyruvate + ADP + H(+) [RHEA:18157]

Not placed at a step:
Other members. Genes: F3W81_02575 (A0A7L9WSY8)

Pathway: glycolysis (carbohydrate degradation) in Pseudooceanicola spongiae.
